Organism: Secale cereale
Source: MapMan bin assignment (PLAZA 5.0)

Component (2):
GWHGASIY018197, GWHGASIY027432

Component (3):
GWHGASIY006476, GWHGASIY020001, GWHGASIY025453

MapMan bin: Cell wall organisation > pectin > homogalacturonan > biosynthesis > GAUT1:GAUT7 galacturonosyltransferase heterodimer
Identifier: 21.3.1.1.1
Parent bin: Cell wall organisation > pectin > homogalacturonan > biosynthesis
Child terms with annotated genes: Cell wall organisation > pectin > homogalacturonan > biosynthesis > GAUT1:GAUT7 galacturonosyltransferase heterodimer > component GAUT1 (2); Cell wall organisation > pectin > homogalacturonan > biosynthesis > GAUT1:GAUT7 galacturonosyltransferase heterodimer > component GAUT7 (3)
